L-phenylalanine biosynthesis in Frateuria terrea

Class: Amino-acid biosynthesis. Proteins placed by automatic annotation (unreviewed entries).

Sub-pathway: phenylpyruvate from prephenate
Step 1 of 1: prephenate dehydratase (EC 4.2.1.51); chorismate mutase (EC 5.4.99.5). Genes: SAMN04487997_0336 (A0A1H6QFZ6)
  prephenate + H(+) = 3-phenylpyruvate + CO2 + H2O [RHEA:21648]
  chorismate = prephenate [RHEA:13897]
